# D-Amino acid metabolism - Chlamydia suis
KEGG pathway csui00470
Organism: Chlamydia suis (Prokaryotes > Bacteria > Chlamydiota > Chlamydia)
Genes are placed on KEGG's reference pathway by orthology. The organism may not use every step.
Class: Metabolism > Metabolism of other amino acids

Reactions:
- D-Alanine => D-Alanyl-D-alanine. ATP + 2 D-Alanine <=> ADP + Orthophosphate + D-Alanyl-D-alanine (R01150, EC 6.3.2.4). Catalysed by D-alanine-D-alanine ligase: murC (Chls_164).
- D-Glutamate => UDP-N-acetylmuramoyl-L-alanyl-D-glutamate. ATP + UDP-N-acetylmuramoyl-L-alanine + D-Glutamate <=> ADP + Orthophosphate + UDP-N-acetylmuramoyl-L-alanyl-D-glutamate (R02783, EC 6.3.2.9). Catalysed by UDP-N-acetylmuramoylalanine--D-glutamate ligase: murD (Chls_160).
- LL-2,6-Diaminoheptanedioate <=> meso-2,6-Diaminoheptanedioate (R02735, EC 5.1.1.7). Catalysed by diaminopimelate epimerase: dapF (Chls_765).
